Pathway: Glyoxylate and dicarboxylate metabolism - Lactiplantibacillus pentosus
KEGG pathway lpg00630
Organism: Lactiplantibacillus pentosus (Prokaryotes > Bacteria > Bacilli > Lactiplantibacillus)
Derived from the reference map by orthology, which does not show that the pathway is active here.
Class: Metabolism > Carbohydrate metabolism

Reactions:
2-Phosphoglycolate => Glycolate. 2-Phosphoglycolate + H2O <=> Glycolate + Orthophosphate (R01334, EC 3.1.3.18). Catalysed by phosphoglycolate phosphatase: BB562_07900.
Glycolate + Oxygen <=> Glyoxylate + Hydrogen peroxide (R00475, EC 1.1.3.15). Catalysed by glycolate dehydrogenase FAD-linked subunit: BB562_01310.
Glyoxylate + L-Glutamate => 2-Oxoglutarate + Glycine. Glycine + 2-Oxoglutarate <=> Glyoxylate + L-Glutamate (R00372, EC 2.6.1.-). Catalysed by 2-aminoadipate transaminase: BB562_14705.
Glyoxylate => Glycine. L-Alanine + Glyoxylate <=> Pyruvate + Glycine (R00369, EC 2.6.1.-). Catalysed by 2-aminoadipate transaminase: BB562_14705.
Glycine => L-Serine. 5,10-Methylenetetrahydrofolate + Glycine + H2O <=> Tetrahydrofolate + L-Serine (R00945, EC 2.1.2.1). Catalysed by glycine hydroxymethyltransferase: glyA (BB562_05665).
Glycine => Ammonia. Glycine + Tetrahydrofolate + NAD+ <=> 5,10-Methylenetetrahydrofolate + Ammonia + CO2 + NADH + H+ (R01221, EC 1.4.1.27). Catalysed by dihydrolipoyl dehydrogenase: BB562_06795; glycine cleavage system H protein: BB562_01375, BB562_05745.
Glycolate => Glyoxylate. Glycolate + Acceptor <=> Glyoxylate + Reduced acceptor (R00476, EC 1.1.99.14). Catalysed by glycolate dehydrogenase FAD-linked subunit: BB562_01310.
L-Glutamate => L-Glutamine. ATP + L-Glutamate + Ammonia <=> ADP + Orthophosphate + L-Glutamine (R00253, EC 6.3.1.2). Catalysed by glutamine synthetase: BB562_09505.
D-Glycerate => 2-Phospho-D-glycerate. D-Glycerate + ATP <=> 2-Phospho-D-glycerate + ADP (R08572, EC 2.7.1.165). Catalysed by glycerate 2-kinase: BB562_14910.
(R,R)-Tartaric acid <=> Oxaloacetate. (R,R)-Tartaric acid <=> Oxaloacetate + H2O (R00339, EC 4.2.1.32). Catalysed by L(+)-tartrate dehydratase alpha subunit: BB562_11845; L(+)-tartrate dehydratase beta subunit: BB562_11850.
